Pathway: Naphthalene degradation - Providencia manganoxydans
KEGG pathway pmag00626
Organism: Providencia manganoxydans (Prokaryotes > Bacteria > Enterobacteria > Providencia)
The steps and any description are KEGG's general ones. This genome's genes are matched to them by orthology.
Only part of this genome's gene assignments is listed here.
Class: Metabolism > Xenobiotics biodegradation and metabolism

[Reactions]
  1-Hydroxymethylnaphthalene => 1-Naphthaldehyde. 1-Hydroxymethylnaphthalene + NAD+ <=> 1-Naphthaldehyde + NADH + H+ (R06917, EC 1.1.1.1). Catalysed by acetaldehyde dehydrogenase / alcohol dehydrogenase: adhE (JI723_09705).
  (2-Naphthyl)methanol => 2-Naphthaldehyde. (2-Naphthyl)methanol + NAD+ <=> 2-Naphthaldehyde + NADH + H+ (R06927, EC 1.1.1.1). Catalysed by acetaldehyde dehydrogenase / alcohol dehydrogenase: adhE.
